Organism: Kutzneria buriramensis. Proteins placed by automatic annotation (unreviewed entries).

Sub-pathway: protein N(6)-(lipoyl)lysine from octanoyl-[acyl-carrier-protein]
Step 1 of 2: lipoyl(octanoyl) transferase (EC 2.3.1.181). Genes: lipB (BCF44_13030, A0A3E0GVC3)
  octanoyl-[ACP] + L-lysyl-[protein] = N(6)-octanoyl-L-lysyl-[protein] + holo-[ACP] + H(+) [RHEA:17665]
Step 2 of 2: lipoyl synthase (EC 2.8.1.8). Genes: lipA (BCF44_13036, A0A3E0GVM4)
  [[Fe-S] cluster scaffold protein carrying a second [4Fe-4S](2+) cluster] + N(6)-octanoyl-L-lysyl-[protein] + 2 oxidized [2Fe-2S]-[ferredoxin] + 2 S-adenosyl-L-methionine + 4 H(+) = [[Fe-S] cluster scaffold protein] + N(6)-[(R)-dihydrolipoyl]-L-lysyl-[protein] + 4 Fe(3+) + 2 hydrogen sulfide + 2 5'-deoxyadenosine + 2 L-methionine + 2 reduced [2Fe-2S]-[ferredoxin] [RHEA:16585]

Not placed at a step:
Member. Genes: BCF44_114254 (A0A3E0H4S3)
  ATP + H2O = ADP + phosphate + H(+) [RHEA:13065]

Pathway: protein lipoylation via endogenous pathway (protein modification) in Kutzneria buriramensis.
